RNA degradation - Nocardia nova
KEGG pathway nno03018
Organism: Nocardia nova (Prokaryotes > Bacteria > Actinomycetota > Nocardia)
Genes are placed on KEGG's reference pathway by orthology. The organism may not use every step.
Class: Genetic Information Processing > Folding, sorting and degradation

Genes
* NONO_c59290: putative ribonuclease [K08300; EC 3.1.26.12]
* eno2 (NONO_c49610): enolase [K01689; EC 4.2.1.11]
* eno1 (NONO_c46060): enolase [K01689; EC 4.2.1.11]
* eno (NONO_c66150): enolase [K01689; EC 4.2.1.11]
* pnp (NONO_c54770): polyribonucleotide nucleotidyltransferase [K00962; EC 2.7.7.8]
* deaD (NONO_c63660): putative cold-shock DEAD box protein DeaD [K05592; EC 5.6.2.7]
* recQ1 (NONO_c16820): ATP-dependent DNA helicase [K03654; EC 5.6.2.4]
* recQ2 (NONO_c22490): ATP-dependent DNA helicase RecQ [K03654; EC 5.6.2.4]
* recQ (NONO_c59080): putative ATP-dependent DNA helicase RecQ [K03654; EC 5.6.2.4]
* rho (NONO_c12450): transcription termination factor Rho [K03628]
* NONO_c54220: putative ribonuclease J [K12574; EC 3.1.-.-]
* dnaK (NONO_c72730): chaperone protein DnaK [K04043]
* groL1 (NONO_c10180): 60 kDa chaperonin [K04077; EC 5.6.1.7]
* groL2 (NONO_c71400): 60 kDa chaperonin [K04077; EC 5.6.1.7]
* ppk (NONO_c56700): polyphosphate kinase [K00937; EC 2.7.4.1]
* NONO_c76290: tRNA nucleotidyltransferase [K00970; EC 2.7.7.19]
